MapMan bin: Nucleotide metabolism > pyrimidines > salvage pathway > uridine/cytidine kinase (UCK)
Species: Trochodendron aralioides
Database: MapMan bin assignment (PLAZA 5.0)
Identifier: 6.2.2.1
Parent bin: Nucleotide metabolism > pyrimidines > salvage pathway

Genes assigned to this bin (4):
TAR029G0002 TAR371G0909 TAR622G0814 TAR626G1011
